GMP biosynthesis in Picathartes gymnocephalus

Class: Purine metabolism. Proteins placed by automatic annotation (unreviewed entries).

Sub-pathway: GMP from XMP (L-Gln route)
Step 1 of 1: GMP synthase (glutamine-hydrolyzing) (EC 6.3.5.2). Genes: Gmps (PICGYM_R10570, A0A851BRE4)
  XMP + L-glutamine + ATP + H2O = GMP + L-glutamate + AMP + diphosphate + 2 H(+) [RHEA:11680]
